Carbapenem biosynthesis - Mycolicibacterium madagascariense
KEGG pathway mmag00332
Organism: Mycolicibacterium madagascariense (Prokaryotes > Bacteria > Actinomycetota > Mycolicibacterium)
Derived from the reference map by orthology, which does not show that the pathway is active here.
Class: Metabolism > Biosynthesis of other secondary metabolites

[Reactions]
- L-Glutamate => L-Glutamyl 5-phosphate. ATP + L-Glutamate <=> ADP + L-Glutamyl 5-phosphate (R00239, EC 2.7.2.11). Catalysed by glutamate 5-kinase: proB (MMAD_37120).
- L-Glutamyl 5-phosphate => L-Glutamate 5-semialdehyde. L-Glutamate 5-semialdehyde + Orthophosphate + NADP+ <=> L-Glutamyl 5-phosphate + NADPH + H+ (R03313, EC 1.2.1.41). Catalysed by glutamate-5-semialdehyde dehydrogenase: proA (MMAD_36960).
